Pathway: Riboflavin metabolism - Pseudosulfitobacter pseudonitzschiae
KEGG pathway spse00740
Organism: Pseudosulfitobacter pseudonitzschiae (Prokaryotes > Bacteria > Alphaproteobacteria > Pseudosulfitobacter)
Projected from a reference pathway through KEGG orthologs, so not all of it need apply to this organism.
Class: Metabolism > Metabolism of cofactors and vitamins

Riboflavin biosynthesis, plants and bacteria, GTP => riboflavin/FMN/FAD (module M00125, partly present):
1) GTP => 2,5-Diamino-6-(5-phospho-D-ribosylamino)pyrimidin-4(3H)-one. GTP + 4 H2O <=> Formate + 2,5-Diamino-6-(5-phospho-D-ribosylamino)pyrimidin-4(3H)-one + 2 Orthophosphate (R00425, EC 3.5.4.25). Catalysed by GTP cyclohydrolase II: ribA (SULPSESMR1_02964); 3,4-dihydroxy 2-butanone 4-phosphate synthase / GTP cyclohydrolase II: ribBA (SULPSESMR1_02509).
2) 2,5-Diamino-6-(5-phospho-D-ribosylamino)pyrimidin-4(3H)-one => 5-Amino-6-(5'-phosphoribosylamino)uracil. 2,5-Diamino-6-(5-phospho-D-ribosylamino)pyrimidin-4(3H)-one + H2O <=> 5-Amino-6-(5'-phosphoribosylamino)uracil + Ammonia (R03459, EC 3.5.4.26). Catalysed by diaminohydroxyphosphoribosylaminopyrimidine deaminase / 5-amino-6-(5-phosphoribosylamino)uracil reductase: ribD (SULPSESMR1_02524).
3) 5-Amino-6-(5'-phosphoribosylamino)uracil => 5-Amino-6-(5'-phospho-D-ribitylamino)uracil. 5-Amino-6-(5'-phospho-D-ribitylamino)uracil + NADP+ <=> 5-Amino-6-(5'-phosphoribosylamino)uracil + NADPH + H+ (R03458, EC 1.1.1.193). Catalysed by diaminohydroxyphosphoribosylaminopyrimidine deaminase / 5-amino-6-(5-phosphoribosylamino)uracil reductase: ribD.
4) 5-Amino-6-(5'-phospho-D-ribitylamino)uracil => 5-Amino-6-(1-D-ribitylamino)uracil. Reaction R07280. No gene is listed for this step.
5) New starting compound: D-Ribulose 5-phosphate => L-3,4-Dihydroxybutan-2-one 4-phosphate. D-Ribulose 5-phosphate <=> L-3,4-Dihydroxybutan-2-one 4-phosphate + Formate (R07281, EC 4.1.99.12). Catalysed by 3,4-dihydroxy 2-butanone 4-phosphate synthase / GTP cyclohydrolase II: ribBA.
6) 5-Amino-6-(1-D-ribitylamino)uracil + L-3,4-Dihydroxybutan-2-one 4-phosphate => 6,7-Dimethyl-8-(D-ribityl)lumazine. 5-Amino-6-(1-D-ribitylamino)uracil + L-3,4-Dihydroxybutan-2-one 4-phosphate <=> 6,7-Dimethyl-8-(D-ribityl)lumazine + 2 H2O + Orthophosphate (R04457, EC 2.5.1.78). Catalysed by 6,7-dimethyl-8-ribityllumazine synthase: ribH1 (SULPSESMR1_02508), ribH2 (SULPSESMR1_03015).
7) 6,7-Dimethyl-8-(D-ribityl)lumazine => Riboflavin. 2 6,7-Dimethyl-8-(D-ribityl)lumazine <=> Riboflavin + 5-Amino-6-(1-D-ribitylamino)uracil (R00066, EC 2.5.1.9). Catalysed by riboflavin synthase: ribE (SULPSESMR1_02520).
8) Riboflavin => FMN. ATP + Riboflavin <=> ADP + FMN (R00549, EC 2.7.1.26). Catalysed by riboflavin kinase / FMN adenylyltransferase: ribF (SULPSESMR1_02409).
9) FMN => FAD. ATP + FMN <=> Diphosphate + FAD (R00161, EC 2.7.7.2). Catalysed by riboflavin kinase / FMN adenylyltransferase: ribF.

Further reactions:
Dimethylallyl diphosphate => Dimethylallyl phosphate. Dimethylallyl diphosphate + H2O <=> Dimethylallyl phosphate + Orthophosphate (R12896, EC 3.6.1.-). Catalysed by ADP-ribose diphosphatase: nudF (SULPSESMR1_01444).
